Organism: Pseudoxanthomonas spadix BD-a59. Proteins placed by automatic annotation (unreviewed entries).

Member: fructose-bisphosphatase (EC 3.1.3.11). Genes: fbp (DSC_01610, G7UU86)
  beta-D-fructose 1,6-bisphosphate + H2O = beta-D-fructose 6-phosphate + phosphate [RHEA:11064]
Member: pyruvate, water dikinase (EC 2.7.9.2). Genes: DSC_08900 (G7UVW1)
  pyruvate + ATP + H2O = phosphoenolpyruvate + AMP + phosphate + 2 H(+) [RHEA:11364]
Member: glucose-6-phosphate isomerase (EC 5.3.1.9). Genes: pgi (DSC_06880, G7USF5)
  alpha-D-glucose 6-phosphate = beta-D-fructose 6-phosphate [RHEA:11816]
Member: triose-phosphate isomerase (EC 5.3.1.1). Genes: tpiA (DSC_07040, G7USI7)
  D-glyceraldehyde 3-phosphate = dihydroxyacetone phosphate [RHEA:18585]

Pathway: gluconeogenesis (carbohydrate biosynthesis) in Pseudoxanthomonas spadix BD-a59.
